A KEGG organism pathway
Organism: Poecilia latipinna (sailfin molly) (Eukaryotes > Animals > Fishes > other Teleostei)
Projected from a reference pathway through KEGG orthologs, so not all of it need apply to this organism.

Reactions
  Phenylpyruvate <=> L-Phenylalanine. L-Phenylalanine + 2-Oxoglutarate <=> Phenylpyruvate + L-Glutamate (R00694, EC 2.6.1.1, 2.6.1.5). Catalysed by tyrosine aminotransferase: tat (106941463); aspartate aminotransferase, cytoplasmic: got1 (106947271), 106948743; aspartate aminotransferase, mitochondrial: got2b (106948992).
  3-(4-Hydroxyphenyl)pyruvate <=> L-Tyrosine. L-Tyrosine + 2-Oxoglutarate <=> 3-(4-Hydroxyphenyl)pyruvate + L-Glutamate (R00734, EC 2.6.1.1, 2.6.1.5). Catalysed by tyrosine aminotransferase: tat; aspartate aminotransferase, cytoplasmic: got1, 106948743; aspartate aminotransferase, mitochondrial: got2b.
  L-Phenylalanine => Phenylpyruvate. L-Phenylalanine + H2O + Oxygen <=> Phenylpyruvate + Ammonia + Hydrogen peroxide (R00689, EC 1.4.3.2). Catalysed by L-amino-acid oxidase: il4i1 (106935008), 106947289, 106947294, 106947295.
  L-Phenylalanine => L-Tyrosine. Tetrahydrobiopterin + L-Phenylalanine + Oxygen <=> Dihydrobiopterin + L-Tyrosine + H2O (R01795, EC 1.14.16.1). Catalysed by phenylalanine-4-hydroxylase: pah (106960765).
  L-Tyrosine => 3-(4-Hydroxyphenyl)pyruvate. L-Tyrosine + H2O + Oxygen <=> 3-(4-Hydroxyphenyl)pyruvate + Ammonia + Hydrogen peroxide (R00729, EC 1.4.3.2). Catalysed by L-amino-acid oxidase: il4i1, 106947289, 106947294, 106947295.

Name of this pathway: Phenylalanine, tyrosine and tryptophan biosynthesis - Poecilia latipinna (sailfin molly)
KEGG pathway plai00400
Class: Metabolism > Amino acid metabolism
